# Vibrio cholerae infection - Aotus nancymaae (Ma's night monkey)
KEGG pathway anan05110
Organism: Aotus nancymaae (Ma's night monkey) (Eukaryotes > Animals > Mammals > Primates)
The steps and any description are KEGG's general ones. This genome's genes are matched to them by orthology.
Class: Human Diseases > Infectious disease: bacterial

Cholera toxin (CTX) is one of the main virulence factors of Vibrio cholerae. Once secreted, CTX B-chain (CTXB) binds to ganglioside GM1 on the surface of the host's cells. After binding takes place, the entire CTX complex is carried from plasma membrane (PM) to endoplasmic reticulum (ER). In the ER, the A-chain (CTXA) is recognized by protein disulfide isomerase (PDI), unfolded, and delivered to the membrane where the membrane-associated ER-oxidase, Ero1, oxidizes PDI to release the CTXA into the protein-conducting channel, Sec61. CTXA is then retro-translocated to the cytosol and induces water and electrolyte secretion by increasing cAMP levels via adenylate cyclase (AC) to exert toxicity. Other than CTX, Vibrio cholerae generates several toxins that are perilous to eukaryotic cells. Zonula occludens toxin (ZOT) causes tight junction disruption through protein kinase C-dependent actin polymerization. RTX toxin (RtxA) causes actin depolymerization by covalently cross-linking actin monomers into dimers, trimers, and higher multimers. Vibrio cholerae cytolysin (VCC) is an important pore-forming toxin. The assembly of VCC anion channels in cells cause vacuolization and lysis.

## Interactions and regulation (reference wiring, genes placed by orthology)
* ATP6V1A group (ATP6V1A, ATP6V1B2, ATP6V1B1, ATP6V1C2, ATP6V1C1, ATP6V1D, ATP6V1E1, ATP6V1E2, ATP6V1F, ATP6V1G2, ATP6V1G3, ATP6V1G1, ATP6V0E1, ATP6V0A1, ATP6V0A2, ATP6V0A4, TCIRG1, ATP6V0D1, ATP6V0D2, ATP6V1H, ATP6AP1, ATP6V0C, ATP6V0B, 135277197 [ATPeV1B], 105733430 [ATPeV1C], 135268391 [ATPeV1C], 105714941 [ATPeV1G], 105727359 [ATPeV1G], 105723200 [ATPeV0E], 110568809 [ATPeV0E], 105714732 [ATPeV0C], 105717178 [ATPeV0C]) activates H+ by phosphorylation.
* ERO1A activates PDIA4.
* 105727565 [GNAS]/105727567 [GNAS] activates ADCY3/ADCY9.
* KCNQ1 activates Potassium cation by phosphorylation.
* KCNQ1 activates PRKACB group (PRKACB, PRKACG, PRKACA, 105718960 [PKA], 105731947 [PKA]), SLC12A2 and ADCY3/ADCY9 by phosphorylation via 3',5'-Cyclic AMP.
* PRKACB group activates ADCY3/ADCY9 by phosphorylation via 3',5'-Cyclic AMP.
* PRKACB group activates CFTR by phosphorylation.
* CFTR activates Cl- by phosphorylation.
* SLC12A2 activates Potassium cation, Sodium cation and Cl- by phosphorylation.
* SLC12A2 activates PRKACB group and ADCY3/ADCY9 by phosphorylation via 3',5'-Cyclic AMP.
* PRKCA activates PLCG1/PLCG2 by phosphorylation via Diacylglycerol.

## Genes
* PLCG1 (105719128): 1-phosphatidylinositol 4,5-bisphosphate phosphodiesterase gamma-1 [K01116; EC 3.1.4.11]
* ATP6V1H (105710528): V-type H+-transporting ATPase subunit H [K02144]
* ATP6V1A (105724990): V-type H+-transporting ATPase subunit A [K02145; EC 7.1.2.2]
* ATP6V0D1 (105727986): V-type H+-transporting ATPase subunit d [K02146]
* ATP6V0D2 (105730018): V-type H+-transporting ATPase subunit d [K02146]
* ATP6V1B2 (105705392): V-type H+-transporting ATPase subunit B [K02147]
* ATP6V1B1 (105733312): V-type H+-transporting ATPase subunit B [K02147]
* 135277197: V-type H+-transporting ATPase subunit B [K02147]
* ATP6V1C2 (105707754): V-type H+-transporting ATPase subunit C [K02148]
* ATP6V1C1 (105709345): V-type H+-transporting ATPase subunit C [K02148]
* 105733430: V-type H+-transporting ATPase subunit C [K02148]
* 135268391: V-type H+-transporting ATPase subunit C [K02148]
* ATP6V1D (105707194): V-type H+-transporting ATPase subunit D [K02149]
* ATP6V1E1 (105718504): V-type H+-transporting ATPase subunit E [K02150]
* ATP6V1E2 (105731822): V-type H+-transporting ATPase subunit E [K02150]
* ATP6V1F (105732067): V-type H+-transporting ATPase subunit F [K02151]
* ATP6V1G2 (105706398): V-type H+-transporting ATPase subunit G [K02152]
* 105714941: V-type H+-transporting ATPase subunit G [K02152]
* ATP6V1G3 (105722021): V-type H+-transporting ATPase subunit G [K02152]
* ATP6V1G1 (105723712): V-type H+-transporting ATPase subunit G [K02152]
* 105727359: V-type H+-transporting ATPase subunit G [K02152]
* 105723200: V-type proton ATPase subunit e 1-like [K02153]
* ATP6V0E1 (105723251): V-type proton ATPase subunit e 1 [K02153]
* 110568809: V-type proton ATPase subunit e 1-like [K02153]
* ATP6V0A1 (105711174): V-type H+-transporting ATPase subunit a [K02154]
* ATP6V0A2 (105713449): V-type H+-transporting ATPase subunit a [K02154]
* ATP6V0A4 (105713638): V-type H+-transporting ATPase subunit a [K02154]
* TCIRG1 (105717632): V-type H+-transporting ATPase subunit a [K02154]
* ATP6V0C (105709829): V-type H+-transporting ATPase 16kDa proteolipid subunit [K02155]
* 105714732: V-type H+-transporting ATPase 16kDa proteolipid subunit [K02155]
* 105717178: V-type H+-transporting ATPase 16kDa proteolipid subunit [K02155]
* PRKCA (105718208): protein kinase C alpha type isoform X3 [K02677; EC 2.7.11.13]
* ATP6V0B (105705069): V-type H+-transporting ATPase 21kDa proteolipid subunit [K03661]
* ATP6AP1 (105727262): V-type H+-transporting ATPase S1 subunit [K03662]
* PRKACB (105710314): cAMP-dependent protein kinase catalytic subunit beta isoform X1 [K04345; EC 2.7.11.11]
* PRKACG (105718555): LOW QUALITY PROTEIN: cAMP-dependent protein kinase catalytic subunit gamma [K04345; EC 2.7.11.11]
* 105718960: protein kinase A [K04345; EC 2.7.11.11]
* PRKACA (105720944): cAMP-dependent protein kinase catalytic subunit alpha isoform X1 [K04345; EC 2.7.11.11]
* 105731947: protein kinase A [K04345; EC 2.7.11.11]
* 105727565: guanine nucleotide-binding protein G(s) subunit alpha [K04632]
* 105727567: guanine nucleotide-binding protein G(s) subunit alpha [K04632]
* KCNQ1 (105719885): potassium voltage-gated channel KQT-like subfamily member 1 [K04926]
* CFTR (105733776): (RefSeq) cystic fibrosis transmembrane conductance regulator [K05031; EC 5.6.1.6]
* PLCG2 (105726497): 1-phosphatidylinositol 4,5-bisphosphate phosphodiesterase gamma-2 [K05859; EC 3.1.4.11]
* TJP2 (105718101): tight junction protein 2 [K06098]
* SEC61G (105721843): (RefSeq) protein transport protein Sec61 subunit gamma [K07342]
* 110568024: protein transport protein Sec61 subunit gamma [K07342]
* 135274756: protein transport protein Sec61 subunit gamma-like [K07342]
* 105709765: ADP-ribosylation factor 1-like [K07937]
* 105711376: ADP-ribosylation factor 2-like isoform X1 [K07937]
* ARF1 (105731097): (RefSeq) ADP-ribosylation factor 1 [K07937]
* ADCY3 (105717935): adenylate cyclase type 3 isoform X1 [K08043; EC 4.6.1.1]
* ADCY9 (105709814): adenylate cyclase type 9 isoform X1 [K08049; EC 4.6.1.1]
* SEC61B (105712993): (RefSeq) protein transport protein Sec61 subunit beta [K09481]
* PDIA4 (105711106): (RefSeq) protein disulfide-isomerase A4 isoform X1 [K09582; EC 5.3.4.1]
* KDELR1 (105713100): (RefSeq) ER lumen protein-retaining receptor 1 [K10949]
* KDELR2 (105719417): (RefSeq) ER lumen protein-retaining receptor 2 isoform X1 [K10949]
* KDELR3 (105721790): (RefSeq) ER lumen protein-retaining receptor 3 [K10949]
* ERO1A (105716445): ERO1-like protein alpha [K10950; EC 1.8.4.-]
* SLC12A2 (105714089): (RefSeq) solute carrier family 12 member 2 isoform X1 [K10951]
* SEC61A1 (105705459): (RefSeq) protein transport protein Sec61 subunit alpha [K10956]
* SEC61A2 (105710904): (RefSeq) protein transport protein Sec61 subunit alpha isoform X1 [K10956]
